Organism: Trochodendron aralioides
Source: MapMan bin assignment (PLAZA 5.0)

Genes assigned to this bin (1):
- TAR636G2140

MapMan bin: Secondary metabolism > terpenoids > methylerythritol phosphate (MEP) pathway > 2-C-methyl-D-erythritol 2,4-cyclodiphosphate synthase
Identifier: 9.1.2.6
Parent bin: Secondary metabolism > terpenoids > methylerythritol phosphate (MEP) pathway
